Zfp366
Organism: Rattus norvegicus (translated from human by orthology)
Identifier: D4A715

Regulation collected from pathway and interaction resources:
- A0A0G2JSI8 regulates transcription of Zfp366 [HTRIdb; PMID 20610535]
- Binding partners, no direction known: Cep70 [HuRI, IntAct; PMID 25416956, 29892012, 31515488, 32296183]